Alcoholism - Microtus oregoni (creeping vole)
KEGG pathway morg05034
Organism: Microtus oregoni (creeping vole) (Eukaryotes > Animals > Mammals > Rodents)
Derived from the reference map by orthology, which does not show that the pathway is active here.
Class: Human Diseases > Substance dependence

Interactions and regulation (reference wiring, genes placed by orthology)
  Ethanol inhibits Grin1 group (Grin1, Grin2a, Grin2b, Grin2c, Grin2d, Grin3a, Grin3b).
  Hdac1 group (Hdac1, Hdac2, Hdac3, Hdac5, Hdac4, Hdac7, Hdac9, Hdac10, Hdac11, 121438918 [HDAC1_2], 121443315 [HDAC1_2], 121443415 [HDAC1_2], 121433402 [HDAC4_5], 121442580 [HDAC6], 121442644 [HDAC6], 121445731 [HDAC8]) binds the complex of 121434006 [H2A] group (121434006 [H2A], 121434014 [H2A], 121434124 [H2A], 121434125 [H2A], 121434126 [H2A], 121434127 [H2A], 121436950 [H2A], 121436951 [H2A], 121437114 [H2A], 121437738 [H2A], 121437740 [H2A], 121437941 [H2A], 121437943 [H2A], 121438247 [H2A], 121440543 [H2A], 121442638 [H2A], 121443151 [H2A], 121443917 [H2A], 121443919 [H2A], 121444918 [H2A], 121445040 [H2A], 121447357 [H2A], 121450549 [H2A], 121450550 [H2A], 121450794 [H2A], 121450936 [H2A], 121451104 [H2A], 121453341 [H2A], 121456710 [H2A], 121459386 [H2A], 121464942 [H2A]) + 121434007 [H2B] group (121434007 [H2B], 121434015 [H2B], 121434054 [H2B], 121434128 [H2B], 121434129 [H2B], 121434130 [H2B], 121434131 [H2B], 121434133 [H2B], 121436897 [H2B], 121437108 [H2B], 121437739 [H2B], 121437908 [H2B], 121443920 [H2B], 121443921 [H2B], 121443922 [H2B], 121450621 [H2B], 121451041 [H2B], 121455638 [H2B], 121456500 [H2B], 121456763 [H2B]).
  Hat1 binds H3-4 group (H3-4, 121432451 [H3], 121433424 [H3], 121434122 [H3], 121434123 [H3], 121434136 [H3], 121434137 [H3], 121435807 [H3], 121436116 [H3], 121439423 [H3], 121441262 [H3], 121444337 [H3], 121444372 [H3], 121445177 [H3], 121446831 [H3], 121448748 [H3], 121450394 [H3], 121450498 [H3], 121454300 [H3], 121456643 [H3], 121463394 [H3], 121464243 [H3]).
  Dopamine activates Drd2 and Drd1/121444491 [DRD1].
  Drd2 activates Gnai3 group (Gnai3, Gnai2, Gnao1, Gnb2, Gnb3, Gnb4, Gnb5, Gng2, Gng3, Gng4, Gng5, Gng7, Gng8, Gng10, Gng11, Gng12, Gng14, Gng13, Gngt1, Gngt2, 121434752 [GNAI], 121437910 [GNAI], 121458947 [GNAI], 121441334 [GNB1], 121443529 [GNB1], 121448045 [GNB1], 121432656 [GNG4], 121452966 [GNG5], 121447476 [GNG11], 121462469 [GNG13]).
  Gnai3 group activates Adcy5.
  Adcy5 activates 3',5'-Cyclic AMP.
  3',5'-Cyclic AMP activates Prkacb/Prkaca.
  Prkacb/Prkaca activates Creb1 group (Creb1, Atf4, Creb3l1, Creb3l4, Creb3, Creb3l3, Creb3l2, Creb5, Atf6b, 121439096 [ATF2], 121439299 [ATF2]) by phosphorylation.
  Creb1 group induces expression of Crh, Npy and Bdnf.
  Drd1/121444491 [DRD1] activates Gnas/121440831 [GNAS].
  Gnas/121440831 [GNAS] activates Adcy5.
  Ethanol inhibits Slc29a1/Slc29a3/Slc29a2.
  Adenosine activates Adora2a/Adora2b.
  Adora2a/Adora2b activates Gnas/121440831 [GNAS].
  Sos1/Sos2 activates Hras/Kras/Nras.
  Hras/Kras/Nras activates Raf1/121435346 [BRAF]/121463309 [BRAF].
  Raf1/121435346 [BRAF]/121463309 [BRAF] activates Map2k1 by phosphorylation.
  Map2k1 activates Mapk3/Mapk1 by phosphorylation.
  Mapk3/Mapk1 indirectly induces expression of Pdyn.
  Calml5 group (Calml5, Calm2, Calm1, Calm3, Calml4, 121432747 [CALM], 121462368 [CALM]) activates Camkk1/Camkk2 and Hras/Kras/Nras.
  Mapk3/Mapk1 indirectly activates Creb1 group.
  Creb1 group induces expression of Fosb.
  Camkk1/Camkk2 activates Camk4/121453240 [CAMK4].
  Camk4/121453240 [CAMK4] activates Creb1 group by phosphorylation.
  Pkia inhibits Prkacb/Prkaca.
  Prkacb/Prkaca activates 121442323 [PPP1R1B]/121456970 [PPP1R1B] and Grin1 group by phosphorylation.
  121442323 [PPP1R1B]/121456970 [PPP1R1B] inhibits Ppp1cb/Ppp1cc/Ppp1ca.
  Ppp1cb/Ppp1cc/Ppp1ca inhibits Grin1 group by dephosphorylation.

Genes
  121441029: monoamine oxidase [K00274; EC 1.4.3.4]
  121441037: monoamine oxidase [K00274; EC 1.4.3.4]
  121441131: monoamine oxidase [K00274; EC 1.4.3.4]
  121441151: monoamine oxidase [K00274; EC 1.4.3.4]
  Th (121457807): tyrosine 3-monooxygenase [K00501; EC 1.14.16.2]
  Camkk1 (121456923): calcium/calmodulin-dependent protein kinase kinase 1 [K00908; EC 2.7.11.17]
  Ddc (121459409): aromatic-L-amino-acid decarboxylase [K01593; EC 4.1.1.28, 4.1.1.105]
  Calml5 (121432548): calmodulin-like protein 5 isoform X1 [K02183]
  121432747: calmodulin-like protein 3 [K02183]
  Calm2 (121432887): calmodulin-2 [K02183]
  Calm1 (121434435): calmodulin-1 [K02183]
  Calm3 (121449209): calmodulin-3 [K02183]
  121462368: calmodulin-1 [K02183]
  Calml4 (121465992): calmodulin-like protein 4 isoform X1 [K02183]
  Hras (121458090): GTPase HRas [K02833]
  Sos1 (121432861): son of sevenless homolog 1 isoform X1 [K03099]
  Sos2 (121452307): son of sevenless homolog 2 isoform X1 [K03099]
  121444491: D(1A) dopamine receptor [K04144]
  Drd1 (121453616): D(1A) dopamine receptor [K04144]
  Drd2 (121438300): D(2) dopamine receptor isoform X1 [K04145]
  Adora2a (121445392): adenosine receptor A2a [K04266]
  Adora2b (121456885): adenosine receptor A2b [K04267]
  Prkacb (121451033): cAMP-dependent protein kinase catalytic subunit beta isoform X1 [K04345; EC 2.7.11.11]
  Prkaca (121455756): cAMP-dependent protein kinase catalytic subunit alpha [K04345; EC 2.7.11.11]
  Gng12 (121434081): guanine nucleotide-binding protein G(I)/G(S)/G(O) subunit gamma-12 [K04347]
  Gng14 (121447130): putative guanine nucleotide-binding protein G(I)/G(S)/G(O) subunit gamma-14 [K04347]
  Bdnf (121465693): LOW QUALITY PROTEIN: brain-derived neurotrophic factor [K04355]
  Grb2 (121436142): growth factor receptor-bound protein 2 [K04364]
  121463365: growth factor receptor-bound protein 2-like [K04364]
  121435346: serine/threonine-protein kinase B-raf isoform X1 [K04365; EC 2.7.11.1]
  121463309: serine/threonine-protein kinase B-raf isoform X1 [K04365; EC 2.7.11.1]
  Raf1 (121443425): RAF proto-oncogene serine/threonine-protein kinase isoform X1 [K04366; EC 2.7.11.1]
  Map2k1 (121466018): dual specificity mitogen-activated protein kinase kinase 1 [K04368; EC 2.7.12.2]
  Mapk3 (121458143): mitogen-activated protein kinase 3 [K04371; EC 2.7.11.24]
  Mapk1 (121464725): mitogen-activated protein kinase 1 [K04371; EC 2.7.11.24]
  Atf4 (121461039): cyclic AMP-dependent transcription factor ATF-4 [K04374]
  121439096: cyclic AMP-dependent transcription factor ATF-2 isoform X1 [K04450]
  121439299: cyclic AMP-dependent transcription factor ATF-2 isoform X1 [K04450]
  Gnao1 (121446774): guanine nucleotide-binding protein G(o) subunit alpha isoform X1 [K04534]
  121441334: guanine nucleotide-binding protein G(I)/G(S)/G(T) subunit beta-1-like [K04536]
  121443529: guanine nucleotide-binding protein G(I)/G(S)/G(T) subunit beta-1 [K04536]
  121448045: guanine nucleotide-binding protein G(I)/G(S)/G(T) subunit beta-1 [K04536]
  Gnb2 (121445292): guanine nucleotide-binding protein G(I)/G(S)/G(T) subunit beta-2 [K04537]
  Gnb4 (121452935): guanine nucleotide-binding protein subunit beta-4 isoform X1 [K04538]
  Gnb5 (121466217): guanine nucleotide-binding protein subunit beta-5 [K04539]
  Gng3 (121454312): guanine nucleotide-binding protein G(I)/G(S)/G(O) subunit gamma-3 [K04540]
  121432656: guanine nucleotide-binding protein G(I)/G(S)/G(O) subunit gamma-4 [K04541]
  Gng4 (121432753): guanine nucleotide-binding protein G(I)/G(S)/G(O) subunit gamma-4 [K04541]
  Gng5 (121447724): guanine nucleotide-binding protein G(I)/G(S)/G(O) subunit gamma-5 [K04542]
  121452966: guanine nucleotide-binding protein G(I)/G(S)/G(O) subunit gamma-5 [K04542]
  Gng7 (121459792): guanine nucleotide-binding protein G(I)/G(S)/G(O) subunit gamma-7 [K04543]
  Gng8 (121450195): guanine nucleotide-binding protein G(I)/G(S)/G(O) subunit gamma-8 [K04544]
  Gng10 (121451544): guanine nucleotide-binding protein G(I)/G(S)/G(O) subunit gamma-10 [K04545]
  121447476: guanine nucleotide-binding protein G(I)/G(S)/G(O) subunit gamma-11 [K04546]
  Gng11 (121463435): guanine nucleotide-binding protein G(I)/G(S)/G(O) subunit gamma-11 [K04546]
  121462469: guanine nucleotide-binding protein G(I)/G(S)/G(O) subunit gamma-13 [K04547]
  Gng13 (121463952): guanine nucleotide-binding protein G(I)/G(S)/G(O) subunit gamma-13 [K04547]
  Gngt1 (121463507): guanine nucleotide-binding protein G(T) subunit gamma-T1 [K04548]
  Gngt2 (121456481): guanine nucleotide-binding protein G(I)/G(S)/G(O) subunit gamma-T2 [K04549]
  121434752: guanine nucleotide-binding protein G(i) subunit alpha-1 [K04630]
  121437910: guanine nucleotide-binding protein G(i) subunit alpha-3 [K04630]
  Gnai3 (121446778): guanine nucleotide-binding protein G(i) subunit alpha-3 [K04630]
  121458947: guanine nucleotide-binding protein G(i) subunit alpha-1 [K04630]
  Gnai2 (121464390): guanine nucleotide-binding protein G(i) subunit alpha-2 [K04630]
  Gnas (121440830): guanine nucleotide-binding protein G(s) subunit alpha isoforms XLas isoform X1 [K04632]
  121440831: neuroendocrine secretory protein 55-like [K04632]
  Slc6a3 (121433667): sodium-dependent dopamine transporter isoform X1 [K05036]
  Grin1 (121462706): glutamate receptor ionotropic, NMDA 1 isoform X1 [K05208]
  Grin2a (121463917): glutamate receptor ionotropic, NMDA 2A [K05209]
  Grin2b (121433987): glutamate receptor ionotropic, NMDA 2B [K05210]
  Grin2c (121436304): glutamate receptor ionotropic, NMDA 2C [K05211]
  Grin2d (121451796): glutamate receptor ionotropic, NMDA 2D [K05212]
  Grin3a (121451752): glutamate receptor ionotropic, NMDA 3A [K05213]
  Grin3b (121459511): glutamate receptor ionotropic, NMDA 3B [K05214]
  Npy (121440025): neuropeptide Y [K05232]
  Crh (121458464): corticotropin-releasing hormone [K05256]
  Camk4 (121445161): calcium/calmodulin-dependent protein kinase type IV [K05869; EC 2.7.11.17]
  121453240: calcium/calmodulin-dependent protein kinase IV [K05869; EC 2.7.11.17]
  Creb1 (121433487): cyclic AMP-responsive element-binding protein 1 isoform X1 [K05870]
  121438918: LOW QUALITY PROTEIN: histone deacetylase 1-like [K06067; EC 3.5.1.98]
  121443315: LOW QUALITY PROTEIN: histone deacetylase 1-like [K06067; EC 3.5.1.98]
  121443415: LOW QUALITY PROTEIN: histone deacetylase 1-like [K06067; EC 3.5.1.98]
  Hdac1 (121448269): histone deacetylase 1 [K06067; EC 3.5.1.98]
  Hdac2 (121449324): histone deacetylase 2 [K06067; EC 3.5.1.98]
  Ppp1cb (121432896): serine/threonine-protein phosphatase PP1-beta catalytic subunit [K06269; EC 3.1.3.16]
  Ppp1cc (121446369): serine/threonine-protein phosphatase PP1-gamma catalytic subunit [K06269; EC 3.1.3.16]
  Ppp1ca (121454539): serine/threonine-protein phosphatase PP1-alpha catalytic subunit [K06269; EC 3.1.3.16]
  121445583: SHC-transforming protein 1-like [K06279]
  Shc1 (121450478): SHC-transforming protein 1 isoform X1 [K06279]
  Camkk2 (121446232): calcium/calmodulin-dependent protein kinase kinase 2 isoform X1 [K07359; EC 2.7.11.17]
  Gnb3 (121437224): guanine nucleotide-binding protein G(I)/G(S)/G(T) subunit beta-3 [K07825]
  Gng2 (121438645): guanine nucleotide-binding protein G(I)/G(S)/G(O) subunit gamma-2 [K07826]
  Kras (121466497): GTPase KRas isoform X1 [K07827]
  Nras (121437938): GTPase NRas [K07828]
  Adcy5 (121461694): adenylate cyclase type 5 [K08045; EC 4.6.1.1]
  Slc18a2 (121454285): synaptic vesicular amine transporter [K08155]
  Slc18a1 (121462875): chromaffin granule amine transporter [K08155]
  Fosb (121449074): protein fosB isoform X1 [K09029]
  Creb5 (121439698): cyclic AMP-responsive element-binding protein 5 isoform X1 [K09047]
  Creb3l1 (121437635): cyclic AMP-responsive element-binding protein 3-like protein 1 [K09048]
  Creb3l4 (121450873): cyclic AMP-responsive element-binding protein 3-like protein 4 [K09048]
  Creb3 (121458259): cyclic AMP-responsive element-binding protein 3 [K09048]
  Creb3l3 (121459918): cyclic AMP-responsive element-binding protein 3-like protein 3 isoform X1 [K09048]
  Creb3l2 (121463404): cyclic AMP-responsive element-binding protein 3-like protein 2 [K09048]
  Atf6b (121435241): cyclic AMP-dependent transcription factor ATF-6 beta isoform X1 [K09049]
  121434006: histone H2A type 1-B [K11251]
  121434014: histone H2A type 4 [K11251]
  121434124: histone H2A type 1-E [K11251]
  121434125: histone H2A type 1-E [K11251]
  121434126: histone H2A type 1-E [K11251]
  121434127: histone H2A type 1-E [K11251]
  121436950: histone H2A-Bbd type 2/3-like [K11251]
  121436951: histone H2A-Bbd type 2/3-like [K11251]
  121437114: histone H2A-beta, sperm-like [K11251]
  121437738: histone H2A type 2-C [K11251]
  121437740: histone H2A type 2-B [K11251]
  121437941: histone H2A type 2-A [K11251]
  121437943: histone H2A type 2-A [K11251]
  121438247: histone H2AX [K11251]
  121440543: histone H2A.V-like [K11251]
  121442638: histone H2A-Bbd type 1-like [K11251]
  121443151: histone H2A.J [K11251]
  121443917: histone H2A type 1-E-like [K11251]
  121443919: histone H2A type 1-E [K11251]
  121444918: core histone macro-H2A.1 isoform X1 [K11251]
  121445040: histone H2A-Bbd type 1-like [K11251]
  121447357: histone H2A.Z [K11251]
  121450549: histone H2A type 2-C [K11251]
  121450550: histone H2A type 2-B [K11251]
  121450794: histone H2A type 2-A [K11251]
  121450936: histone H2A type 2-A [K11251]
  121451104: core histone macro-H2A.2 [K11251]
  121453341: core histone macro-H2A.1 isoform X1 [K11251]
  121456710: histone H2A type 3 [K11251]
  121459386: histone H2A.V [K11251]
  121464942: histone H2A.Z-like [K11251]
  121434007: histone H2B type 1-C/E/F/G/I-like [K11252]
  121434015: histone H2B type 1-M [K11252]
  121434054: histone H2B type 1-A [K11252]
  121434128: histone H2B type 1-C/E/F/G/I [K11252]
  121434129: histone H2B type 1-B [K11252]
  121434130: histone H2B type 1-C/E/F/G/I [K11252]
  121434131: histone H2B type 1-C/E/F/G/I [K11252]
  121434133: histone H2B type 1-C/E/F/G/I [K11252]
  121436897: late histone H2B.L4-like [K11252]
  121437108: late histone H2B.L4-like [K11252]
  121437739: histone H2B type 1-J [K11252]
  121437908: histone H2B type 2-F [K11252]
  121443920: histone H2B type 1-H [K11252]
  121443921: histone H2B type 1-C/E/F/G/I [K11252]
  121443922: histone H2B type 1-M [K11252]
  121450621: histone H2B type 2-F [K11252]
  121451041: histone H2B type 1-J [K11252]
  121455638: histone H2B variant L1-like [K11252]
  121456500: histone H2B type 3-A [K11252]
  121456763: histone H2B type 3-B [K11252]
  121432451: histone H3.3A-like [K11253]
  121433424: histone H3.3C-like [K11253]
  121434122: histone H3.1 [K11253]
  121434123: histone H3.1 [K11253]
  121434136: histone H3 [K11253]
  121434137: histone H3-like 2 [K11253]
  121435807: histone H3.3A [K11253]
  121436116: histone H3.3A [K11253]
  121439423: histone H3.3A [K11253]
  121441262: histone H3.3A-like [K11253]
  121444337: histone H3.3A-like [K11253]
  121444372: histone H3.3A-like [K11253]
  121445177: histone H3.3A-like [K11253]
  121446831: histone H3.3A-like [K11253]
  121448748: histone H3.3A-like [K11253]
  121450394: histone H3.3A-like [K11253]
  121450498: histone H3 [K11253]
  121454300: histone H3.3A-like [K11253]
  H3-4 (121456382): histone H3.1 [K11253]
  121456643: histone H3.3A-like [K11253]
  121463394: histone H3.3A-like [K11253]
  121464243: histone H3.3A-like [K11253]
  Hat1 (121433301): histone acetyltransferase 1 [K11303; EC 2.3.1.48]
  Hdac3 (121453657): histone deacetylase 3 [K11404; EC 3.5.1.98]
  121445731: histone deacetylase 8-like isoform X1 [K11405; EC 3.5.1.98]
  121433402: histone deacetylase 4/5 [K11406; EC 3.5.1.98]
  Hdac5 (121435990): histone deacetylase 5 isoform X1 [K11406; EC 3.5.1.98]
  Hdac4 (121446843): histone deacetylase 4 isoform X1 [K11406; EC 3.5.1.98]
  121442580: histone deacetylase 6-like isoform X1 [K11407; EC 3.5.1.98]
  121442644: histone deacetylase 6-like [K11407; EC 3.5.1.98]
  Hdac7 (121441390): histone deacetylase 7 [K11408; EC 3.5.1.98]
  Hdac9 (121452115): histone deacetylase 9 [K11409; EC 3.5.1.98]
  Hdac11 (121434369): histone deacetylase 11 [K11418; EC 3.5.1.98]
  Slc29a1 (121450976): solute carrier family 29 (equilibrative nucleoside transporter), member 1/2/3 [K15014]
  Slc29a3 (121451115): solute carrier family 29 (equilibrative nucleoside transporter), member 1/2/3 [K15014]
  Slc29a2 (121454112): solute carrier family 29 (equilibrative nucleoside transporter), member 1/2/3 [K15014]
  121442323: protein phosphatase 1 regulatory subunit 1B isoform X1 [K15494]
  121456970: protein phosphatase 1 regulatory subunit 1B isoform X1 [K15494]
  Pdyn (121460279): proenkephalin B (prodynorphin) [K15840]
  Pkia (121458356): cAMP-dependent protein kinase inhibitor alpha [K15985]
  Shc2 (121459499): SHC-transforming protein 2 [K17447]
  121445378: SHC-transforming protein 3-like [K17448]
  121453450: SHC-transforming protein 3 [K17448]
  Shc4 (121465649): SHC-transforming protein 4 isoform X1 [K17449]
  Hdac10 (121461211): histone deacetylase 10 [K18671; EC 3.5.1.98]
